A KEGG organism pathway
Organism: Rugamonas sp. DEMB1 (Prokaryotes > Bacteria > Betaproteobacteria > Rugamonas)
Genes are placed on KEGG's reference pathway by orthology. The organism may not use every step.

[Reaction sequence 1]
1) Glycine + Lipoylprotein <=> [Protein]-S8-aminomethyldihydrolipoyllysine + CO2 (R03425, EC 1.4.4.2). Catalysed by glycine cleavage system P protein (glycine dehydrogenase): gcvP (QC826_16470).
2) [Protein]-S8-aminomethyldihydrolipoyllysine + Tetrahydrofolate <=> Dihydrolipoylprotein + 5,10-Methylenetetrahydrofolate + Ammonia (R04125, EC 2.1.2.10). Catalysed by glycine cleavage system T protein (aminomethyltransferase): gcvT (QC826_16460).
3) Dihydrolipoylprotein => Lipoylprotein. Dihydrolipoylprotein + NAD+ <=> Lipoylprotein + NADH + H+ (R03815, EC 1.8.1.4). Catalysed by dihydrolipoyl dehydrogenase: lpdA (QC826_04655), lpdA (QC826_07290), QC826_30295.
4) From the substrate of step 2: Glycine + Tetrahydrofolate => Ammonia + 5,10-Methylenetetrahydrofolate. Glycine + Tetrahydrofolate + NAD+ <=> 5,10-Methylenetetrahydrofolate + Ammonia + CO2 + NADH + H+ (R01221, EC 1.4.1.27). Catalysed by glycine cleavage system P protein (glycine dehydrogenase): gcvP; dihydrolipoyl dehydrogenase: lpdA, QC826_30295; glycine cleavage system T protein (aminomethyltransferase): gcvT; glycine cleavage system H protein: gcvH (QC826_16465).

[Reaction sequence 2 (genes listed for only part of it)]
1) L-Aspartate => 4-Phospho-L-aspartate. ATP + L-Aspartate <=> ADP + 4-Phospho-L-aspartate (R00480, EC 2.7.2.4). Catalysed by aspartate kinase: QC826_17705.
2) 4-Phospho-L-aspartate => L-Aspartate 4-semialdehyde. L-Aspartate 4-semialdehyde + Orthophosphate + NADP+ <=> 4-Phospho-L-aspartate + NADPH + H+ (R02291, EC 1.2.1.11). Catalysed by aspartate-semialdehyde dehydrogenase: asd (QC826_06555).
3) L-Aspartate 4-semialdehyde <=> L-Homoserine. L-Homoserine + NAD+ <=> L-Aspartate 4-semialdehyde + NADH + H+ (R01773, EC 1.1.1.3). Catalysed by homoserine dehydrogenase: QC826_06865. Alternatively: L-Homoserine + NADP+ <=> L-Aspartate 4-semialdehyde + NADPH + H+ (R01775, EC 1.1.1.3). Catalysed by homoserine dehydrogenase: QC826_06865.
4) L-Homoserine => O-Phospho-L-homoserine. ATP + L-Homoserine <=> ADP + O-Phospho-L-homoserine (R01771, EC 2.7.1.39). Catalysed by phosphoserine / homoserine phosphotransferase: thrH (QC826_29770); homoserine kinase type II: QC826_24655.
5) O-Phospho-L-homoserine => L-Threonine. Reaction R01466. No gene is listed for this step.

[Further reactions]
L-Serine => Pyruvate. L-Serine <=> Pyruvate + Ammonia (R00220, EC 4.3.1.17, 4.3.1.19). Catalysed by L-serine dehydratase: QC826_12560; threonine dehydratase: ilvA (QC826_26745); L-serine/L-threonine ammonia-lyase: QC826_11530.
O-Phospho-L-serine => L-Serine. O-Phospho-L-serine + H2O <=> L-Serine + Orthophosphate (R00582, EC 3.1.3.3). Catalysed by phosphoserine phosphatase: serB (QC826_11550); phosphoserine / homoserine phosphotransferase: thrH.
L-Serine + L-Homocysteine => L-Cystathionine. L-Serine + L-Homocysteine <=> L-Cystathionine + H2O (R01290, EC 4.2.1.22). Catalysed by cystathionine beta-synthase: QC826_10945.
Glycine <=> L-2-Amino-3-oxobutanoic acid. Acetyl-CoA + Glycine <=> CoA + L-2-Amino-3-oxobutanoic acid (R00371, EC 2.3.1.29). Catalysed by glycine C-acetyltransferase: kbl (QC826_12550).
L-Allothreonine => L-2-Amino-3-oxobutanoic acid. L-Allothreonine + NADP+ <=> L-2-Amino-3-oxobutanoic acid + NADPH + H+ (R10851, EC 1.1.1.381). Catalysed by 3-hydroxy acid dehydrogenase / malonic semialdehyde reductase: QC826_20480.
L-Threonine => 2-Oxobutanoate. L-Threonine <=> 2-Oxobutanoate + Ammonia (R00996, EC 4.3.1.19). Catalysed by threonine dehydratase: ilvA; L-serine/L-threonine ammonia-lyase: QC826_11530.
L-Serine => L-Cysteine. L-Serine + Hydrogen sulfide <=> L-Cysteine + H2O (R00891, EC 4.2.1.22). Catalysed by cystathionine beta-synthase: QC826_10945.
L-Serine => Phosphatidylserine. CDP-diacylglycerol + L-Serine <=> CMP + Phosphatidylserine (R01800, EC 2.7.8.8). Catalysed by CDP-diacylglycerol---serine O-phosphatidyltransferase: pssA (QC826_07900), pssA (QC826_31020).
L-Serine => L-Tryptophan. L-Serine + Indoleglycerol phosphate <=> L-Tryptophan + D-Glyceraldehyde 3-phosphate + H2O (R02722, EC 4.2.1.20). Catalysed by tryptophan synthase beta chain: trpB (QC826_06580).
D-Glycerate <=> Hydroxypyruvate. D-Glycerate + NAD+ <=> Hydroxypyruvate + NADH + H+ (R01388, EC 1.1.1.29). Catalysed by glycerate dehydrogenase: QC826_10070.
D-Glycerate => 2-Phospho-D-glycerate. D-Glycerate + ATP <=> 2-Phospho-D-glycerate + ADP (R08572, EC 2.7.1.165). Catalysed by glycerate 2-kinase: QC826_10730, QC826_14330.
2-Phospho-D-glycerate <=> 3-Phospho-D-glycerate (R01518, EC 5.4.2.11). Catalysed by 2,3-bisphosphoglycerate-dependent phosphoglycerate mutase: gpmA (QC826_28095).

[Other genes on the map]
QC826_29845: glyoxylate/hydroxypyruvate reductase

The pathway described above: Glycine, serine and threonine metabolism - Rugamonas sp. DEMB1
KEGG pathway rug00260
Class: Metabolism > Amino acid metabolism

[Modules complete in this genome]
Glycine cleavage system (M00621)
